Organism: Euzebya pacifica. Proteins placed by automatic annotation (unreviewed entries).

Sub-pathway: L-cysteine from L-homocysteine and L-serine
Step 1 of 2: cystathionine beta-synthase (EC 4.2.1.22). Genes: DVS28_a1563 (A0A346XVK9)
  L-homocysteine + L-serine = L,L-cystathionine + H2O [RHEA:10112]

Pathway: L-cysteine biosynthesis (amino-acid biosynthesis) in Euzebya pacifica.
